D-ribose degradation in Moniliophthora roreri MCA 2997

Class: Carbohydrate metabolism. Proteins placed by automatic annotation (unreviewed entries).

Sub-pathway: D-ribose 5-phosphate from beta-D-ribopyranose
Step 2 of 2: ribokinase (EC 2.7.1.15). Genes: Moror_12961 (V2XJN1)
  D-ribose + ATP = D-ribose 5-phosphate + ADP + H(+) [RHEA:13697]
